L-arginine biosynthesis in Aneurinibacillus danicus

Class: Amino-acid biosynthesis. Proteins placed by automatic annotation (unreviewed entries).

Sub-pathway: N(2)-acetyl-L-ornithine from L-glutamate
Step 2 of 4: acetylglutamate kinase (EC 2.7.2.8). Genes: argB (ADA01nite_34980, A0A511VDL6)
  N-acetyl-L-glutamate + ATP = N-acetyl-L-glutamyl 5-phosphate + ADP [RHEA:14629]
Step 3 of 4: N-acetyl-gamma-glutamyl-phosphate reductase (EC 1.2.1.38). Genes: argC (ADA01nite_34970, A0A511VAS0)
  N-acetyl-L-glutamate 5-semialdehyde + phosphate + NADP(+) = N-acetyl-L-glutamyl 5-phosphate + NADPH + H(+) [RHEA:21588]
Step 4 of 4: acetylornithine transaminase (EC 2.6.1.11). Genes: argD (ADA01nite_34990, A0A511VB45)
  N(2)-acetyl-L-ornithine + 2-oxoglutarate = N-acetyl-L-glutamate 5-semialdehyde + L-glutamate [RHEA:18049]

Sub-pathway: carbamoyl phosphate from bicarbonate
Step 1 of 1: carbamoyl-phosphate synthase (glutamine-hydrolyzing) (EC 6.3.5.5). Genes: pyrAA (ADA01nite_01690, A0A511V1F6), carA (ADA01nite_35000, A0A511VAT3)
  hydrogencarbonate + L-glutamine + 2 ATP + H2O = carbamoyl phosphate + L-glutamate + 2 ADP + phosphate + 2 H(+) [RHEA:18633]
  L-glutamine + H2O = L-glutamate + NH4(+) [RHEA:15889]
Step 1 of 1: carbamoyl-phosphate synthase (glutamine-hydrolyzing) (EC 6.3.5.5); carbamoyl-phosphate synthase (ammonia) (EC 6.3.4.16). Genes: carB (ADA01nite_01680, A0A511V448), carB (ADA01nite_35010, A0A511VCF0)
  hydrogencarbonate + L-glutamine + 2 ATP + H2O = carbamoyl phosphate + L-glutamate + 2 ADP + phosphate + 2 H(+) [RHEA:18633]
  hydrogencarbonate + NH4(+) + 2 ATP = carbamoyl phosphate + 2 ADP + phosphate + 2 H(+) [RHEA:18029]

Sub-pathway: L-arginine from L-ornithine and carbamoyl phosphate
Step 2 of 3: argininosuccinate synthase (EC 6.3.4.5). Genes: argG (ADA01nite_35110, A0A511VCF7)
  L-citrulline + L-aspartate + ATP = 2-(N(omega)-L-arginino)succinate + AMP + diphosphate + H(+) [RHEA:10932]
Step 3 of 3: argininosuccinate lyase (EC 4.3.2.1). Genes: argH (ADA01nite_35120, A0A511VFQ1)
  2-(N(omega)-L-arginino)succinate = fumarate + L-arginine [RHEA:24020]

Not placed at a step:
Other members. Genes: argR2 (ADA01nite_02700, A0A511V1P0)
